EMBL GEMs Lactobacillus diolivorans DSM 14421: Pyrimidine metabolism
Organism: Lactobacillus diolivorans DSM 14421
5 reactions and 3 genes.
The model file names no subsystems; reactions are grouped by the subsystem or pathway that their identifiers have in BiGG, VMH, KEGG or MetaCyc, so a group may be only a fragment of its pathway.

- DCMP + H+ + H2O <-> DUMP + Ammonium in the cytosol. DCMP deaminase (EC 3.5.4.12), encoded by ACZYQ1_RS10340.
- Cytosine + Alpha-D-Ribose 1-phosphate -> Cytidine + Phosphate in the cytosol. Pyrimidine-nucleoside phosphorylase (cytosine) (EC 2.4.2.2), encoded by WP_057866157.1.
- Cytidine + ITP -> CMP + H+ + IDP in the cytosol. ITP:cytidine 5'-phosphotransferase (EC 2.7.1.48), encoded by udk.
- H+ + IDP + Phosphoenolpyruvate -> ITP + Pyruvate in the cytosol. Pyruvate kinase(5) (EC 2.7.1.40), no gene assigned.
- ITP + Uridine -> H+ + IDP + UMP in the cytosol. Uridine kinase (ITP:Uridine) (EC 2.7.1.48), encoded by udk.